esophageal disease
Mus musculus, Rat Genome Database disease ontology annotations

A gastrointestinal system disease that is located in the esophagus.

Identifier: DOID:6050
Synonyms: esophageal diseases
Parent terms: is a gastrointestinal system disease
Child terms with annotated genes: esophageal atresia (58); esophageal varix (4); esophagitis (45); Esophageal Neoplasms (5572); Deglutition Disorders (323); Esophageal Stenosis (5); Esophageal Fistula (47); dyskinesia of esophagus (192); Barrett's esophagus (46)
Further genes annotated only to more specific terms: 5816
Evidence codes: ISO sequence orthology

Genes annotated directly (1):
- Trpv1 (transient receptor potential cation channel, subfamily V, member 1): ISO from CTD PMID:19566590
